Multi-process regulation > UPR (Unfolded Protein Response) signalling > S1P/S2P-bZIP17/28 pathway
Fragaria vesca, MapMan bin assignment (PLAZA 5.0)

Identifier: 27.11.2
Parent bin: Multi-process regulation > UPR (Unfolded Protein Response) signalling
Child terms with annotated genes: Multi-process regulation > UPR (Unfolded Protein Response) signalling > S1P/S2P-bZIP17/28 pathway > transcription factor protease (S1P) (1); Multi-process regulation > UPR (Unfolded Protein Response) signalling > S1P/S2P-bZIP17/28 pathway > transcription factor protease (S2P) (1); Multi-process regulation > UPR (Unfolded Protein Response) signalling > S1P/S2P-bZIP17/28 pathway > transcription factor (bZIP17/28) (1); Multi-process regulation > UPR (Unfolded Protein Response) signalling > S1P/S2P-bZIP17/28 pathway > regulatory co-chaperone (BAG7) (1)

Multi-process regulation > UPR (Unfolded Protein Response) signalling > S1P/S2P-bZIP17/28 pathway > transcription factor protease (S1P) (1):
FvH4_1g04670

Multi-process regulation > UPR (Unfolded Protein Response) signalling > S1P/S2P-bZIP17/28 pathway > transcription factor protease (S2P) (1):
- FvH4_3g13520

Multi-process regulation > UPR (Unfolded Protein Response) signalling > S1P/S2P-bZIP17/28 pathway > transcription factor (bZIP17/28) (1):
- FvH4_4g26350

Multi-process regulation > UPR (Unfolded Protein Response) signalling > S1P/S2P-bZIP17/28 pathway > regulatory co-chaperone (BAG7) (1):
FvH4_7g27600
